Clusters of the STRING functional association network
Organism: Proteus mirabilis
Each line gives the genes, then the name.

ihfA, ihfB, AND13886.1, csrA, hupB -> Histone-like DNA-binding protein, and Positive regulation of translation
AND11455.1, recG, trmH, spoT, gmk, yicG, AND11542.1, AND11543.1, nudC, nadR, deoD, cpdA, thyA, ygdH, truD, surE, pcm, ushA, ppnK, nadE, yfbR, petF1, nrdB, nrdA, upp, pncA, tdk, AND12933.1, add, amn, pntB, pntA, AND13294.1, AOUC001_10610, npdA, pncB, udk_2, AND13678.1, pnuC, nadD, AND13888.1, nrdI, AND13890.1, nrdF, yecD, AND13898.1, AND13959.1, AND13961.1, yqgF, mazG, relA, dgt, yhcR, cpdB, udp, cyaA, sthA, coaBC, dut, slmA -> Mixed, incl. Nicotinate and nicotinamide metabolism, and Pyrimidine metabolism
AND11455.1, nudC, nadR, deoD, cpdA, thyA, ygdH, truD, surE, pcm, ushA, ppnK, nadE, yfbR, upp, pncA, tdk, add, amn, pntB, pntA, AND13294.1, AOUC001_10610, npdA, pncB, udk_2, AND13678.1, pnuC, nadD, yecD, AND13898.1, mazG, relA, dgt, yhcR, cpdB, udp, cyaA, sthA -> Mixed, incl. Nicotinate and nicotinamide metabolism, and Pyrimidine nucleotide salvage
deoD, cpdA, thyA, ygdH, truD, surE, pcm, ushA, yfbR, upp, tdk, add, amn, AND13294.1, AOUC001_10610, udk_2, AND13678.1, mazG, relA, dgt, yhcR, cpdB, udp, cyaA -> Pyrimidine metabolism, and Cyclase activity
deoD, thyA, ushA, yfbR, upp, tdk, add, AOUC001_10610, udk_2, AND13678.1, yhcR, cpdB, udp -> Pyrimidine nucleotide salvage, and 5-Nucleotidase/apyrase
deoD, ushA, yfbR, add, AND13678.1, yhcR, cpdB, udp -> 5-Nucleotidase/apyrase, and Nucleoside catabolic process
cpdA, AND13294.1, mazG, relA, cyaA -> Cyclase activity, and RelA/SpoT
nudC, nadR, ppnK, nadE, pncA, pntB, pntA, npdA, pncB, pnuC, nadD, sthA -> Nicotinate and nicotinamide metabolism
nadR, ppnK, nadE, npdA, nadD -> Nicotinamide nucleotide biosynthetic process
recG, trmH, spoT, gmk, yicG, petF1, nrdB, nrdA, AND12933.1, AND13888.1, nrdI, AND13890.1, nrdF, AND13959.1, AND13961.1, yqgF, coaBC, dut, slmA -> Mixed, incl. Ribonucleoside-diphosphate reductase activity, and Alpha/beta knot methyltransferases
recG, trmH, spoT, gmk, yicG, petF1, nrdB, nrdA, AND12933.1, AND13888.1, nrdI, AND13890.1, nrdF -> Mixed, incl. Ribonucleoside-diphosphate reductase complex, and RelA/SpoT
petF1, nrdB, nrdA, AND12933.1, AND13888.1, nrdI, AND13890.1, nrdF -> Ribonucleoside-diphosphate reductase complex, and Ferredoxin metabolic process
recG, trmH, spoT, gmk, yicG -> Mixed, incl. RelA/SpoT, and ATP-dependent DNA helicase RecG/Transcription-repair-coupling factor
AND13959.1, AND13961.1, yqgF, coaBC, dut, slmA -> Mixed, incl. dUTPase, and RNA capping
rluF, der, rluB, rluE, nudJ, mnmA, hflD, AND13382.1, AND13435.1, rsuA, cmk -> Mixed, incl. Pseudouridine synthase, RsuA/RluB/E/F, and Cytidylate kinase
rluF, der, rluB, AND13435.1, rsuA, cmk -> Pseudouridine synthase, RsuA/RluB/E/F, and Cytidylate kinase
rluE, nudJ, mnmA, hflD, AND13382.1 -> Mixed, incl. Pseudouridine synthase, RsuA/RluB/E/F, catalytic domain, and NUDIX hydrolase
